Proteasomal Pup-dependent pathway in Rothia terrae

Class: Protein degradation. Proteins placed by automatic annotation (unreviewed entries).

Other members. Genes: pafA (IDM49_06415, A0A7H2BB60), IDM49_06420 (A0A7H2BB61)
